EMBL GEMs Altererythrobacter epoxidivorans CGMCC 1 7731: Galactose metabolism
Organism: Altererythrobacter epoxidivorans CGMCC 1 7731
3 reactions.
The model file names no subsystems; reactions are grouped by the subsystem or pathway that their identifiers have in BiGG, VMH, KEGG or MetaCyc, so a group may be only a fragment of its pathway.

reaction | equation | compartment | EC | gene rule | PMID
Galactose 1 phosphate uridylyltransferase | Alpha-D-Galactose 1-phosphate + H+ + UTP <-> Diphosphate + UDPgalactose | cytosol | 2.7.7.64 | - | -
Beta-glucuronidase (tryptophanyl) | H2O + Tryptophanyl-beta-D-glucuronide -> D-Glucuronate + H+ + L-Tryptophan | cytosol | - | - | -
Glucuronosyltransferase (tryptophanyl) | L-Tryptophan + UDP-D-glucuronate <-> UDP + Tryptophanyl-beta-D-glucuronide | cytosol | - | - | -